Organism: Lysinibacter HNR, genome GCF_029760935.1 (Actinomycetota); 1 of 37 orthologous groups of one pathway present.

- YopM, Type III secretion system effector YopM, contains leucine-rich repeats (COG4886): FrondiHNR_RS00235 (WP_279353252.1, 914 aa), FrondiHNR_RS01390 (WP_279353471.1, 295 aa), FrondiHNR_RS01395 (WP_279353472.1, 391 aa), FrondiHNR_RS02145 (WP_279353604.1, 906 aa), FrondiHNR_RS04090 (WP_279353981.1, 442 aa), FrondiHNR_RS06870 (WP_279352045.1, 364 aa), FrondiHNR_RS09300 (WP_279352496.1, 559 aa), FrondiHNR_RS12785 (WP_279353150.1, 470 aa), FrondiHNR_RS12840 (WP_279353161.1, 665 aa), FrondiHNR_RS12850 (WP_279353163.1, 142 aa)
Not found in this genome: FlgN (COG3418), MltE (COG0741), LcrH (COG6021), LcrQ (COG6030), SctA (COG6009), SctB (COG6010), SctD (COG6011), SctE (COG5613), SctF (COG6012), SctG (COG3126), SctI (COG6013), SctJ (COG4669), SctK (COG6014), SctL (COG1317), SctN (COG1157), SctO (COG6015), SctP (COG6016), SctQ (COG1886), SctR (COG4790), SctS (COG4794), SctT (COG4791), SctU (COG4792), SctV (COG4789), SctW (COG6017), SycN (COG6023), TyeA (COG6024), YlqH (COG2257), YopE (COG6025), YopH (COG5599), YopP (COG6026), YopR (COG6028), YopT (COG6029), YscB (COG6020), YscE (COG6019), YscG (COG6018), YscX (COG6022)

Pathway or system: Type III secretion system.
